Quorum sensing - Shewanella psychrophila
KEGG pathway spsw02024
Organism: Shewanella psychrophila (Prokaryotes > Bacteria > other Gammaproteobacteria > Shewanella)
Genes are placed on KEGG's reference pathway by orthology. The organism may not use every step.
Class: Cellular Processes > Cellular community - prokaryotes

[Interactions and regulation (reference wiring, genes placed by orthology)]
* Sps_04304 [luxS] is linked to R-THMF (relation type not given).

[Genes]
* Sps_04304: S-ribosylhomocysteine lyase [K07173; EC 4.4.1.21]
* Sps_05080: RNA-binding protein Hfq [K03666]
* Sps_00211: N-acyl-L-homoserine lactone synthetase [K13060; EC 2.3.1.184]
* Sps_01691: anthranilate synthase, component I [K01657; EC 4.1.3.27]
* Sps_01692: anthranilate synthase, component II [K01658; EC 4.1.3.27]
* Sps_00532: 3-deoxy-D-arabinoheptulosonate-7-phosphate synthase [K01626; EC 2.5.1.54]
* Sps_02420: 3-deoxy-D-arabinoheptulosonate-7-phosphate synthase [K01626; EC 2.5.1.54]
* Sps_04580: 3-deoxy-D-arabinoheptulosonate-7-phosphate synthase [K01626; EC 2.5.1.54]
* Sps_01493: phenazine biosynthesis protein PhzF family [K06998; EC 5.3.3.17]
* Sps_04498: pentulose/hexulose kinase [K11216; EC 2.7.1.189]
* Sps_04679: P-type conjugative transfer ATPase TrbB [K20527; EC 7.4.2.8]
* Sps_04682: type IV secretory pathway, VirB2 component (pilin) [K20528]
* Sps_04683: type IV secretory pathway, TrbD component [K20529]
* Sps_04685: type IV secretory pathway, VirB4 component [K20530; EC 7.4.2.8]
* Sps_01289: acyl-CoA synthetase (AMP-forming)/AMP-acid ligase II [K01897; EC 6.2.1.3]
* Sps_01703: acyl-CoA synthetase (AMP-forming)/AMP-acid ligase II [K01897; EC 6.2.1.3]
* Sps_03321: AMP-forming long-chain acyl-CoA synthetase [K01897; EC 6.2.1.3]
* Sps_04869: acyl-CoA synthetase (AMP-forming)/AMP-acid ligase II [K01897; EC 6.2.1.3]
* Sps_05608: AMP-forming long-chain acyl-CoA synthetase [K01897; EC 6.2.1.3]
* Sps_03297: cAMP-binding protein [K10914]
* Sps_05061: cAMP-binding protein [K10914]
* Sps_01815: GTP cyclohydrolase II [K01497; EC 3.5.4.25]
* Sps_04125: diaminohydroxyphosphoribosylaminopyrimidine deaminase [K11752; EC 3.5.4.26, 1.1.1.193]
* Sps_00832: efflux transporter, outer membrane factor lipoprotein, NodT family [K18139]
* Sps_00031: protein translocase subunit yidC [K03217]
* Sps_00879: secreted peptidase
* Sps_01806: putative pre-peptidase,subtilase family protease,PA domain-containing protein [K14645; EC 3.4.21.-]
* Sps_00351: protein translocase subunit secE/sec61 gamma [K03073]
* Sps_04252: protein translocase subunit secG [K03075]
* Sps_00385: protein translocase subunit secY/sec61 alpha [K03076]
* Sps_03607: protein translocase subunit yajC [K03210]
* Sps_03264: protein translocase subunit secA [K03070; EC 7.4.2.8]
* Sps_00292: signal recognition particle-docking protein FtsY [K03110]
* Sps_05623: protein translocase subunit secB [K03071]
* Sps_02425: signal recognition particle subunit FFH/SRP54 (srp54) [K03106; EC 3.6.5.4]
